Organism: Capsicum annuum
Source: CannuumCyc enzyme list, placed on PMN pathways by enzyme name (computationally predicted pathway/genome database)

Reaction steps:
1. β-L-arabinopyranose + ATP => β-L-arabinose 1-phosphate + ADP + H+ (EC 2.7.1.46)
   enzyme: arabinose kinase, encoded by CA01g10000, CA07g07380, CA07g07390
2. H+ + β-L-arabinose 1-phosphate + UTP => UDP-β-L-arabinopyranose + diphosphate (EC 2.7.7.37)
   no enzyme is linked to this step in the database

Genes (3): CA01g10000, CA07g07380, CA07g07390

This is the pathway UDP-β-L-arabinose biosynthesis II (from β-L-arabinose)

Identifier: PWY-82
Synonyms: UDP-L-arabinose biosynthesis (salvage pathway)
Pathway class: UDP-sugar Biosynthesis
Evidence in the reference record: experimental
References: PMID 14426659, 10517829, 15326166

Summary (from the reference record of this pathway):
General Information: L-Arabinose, the 4-epimer of D-xylose, is a monosaccharide found primarily in plants. It is mainly present in cell wall polymers such as pectic (rhamnogalacturonan I, rhamnogalacturonan II) and hemicellulosic (xylan, xyloglucan) components, as well as in the glycosyl-moieties of proteins such as arabinogalactan proteins and extensions [PMID 10517829, 10640355]. Although little is known of the incorporation of arabinose into these polymers or the contribution of the arabinosyl-substituents to the functions of the wall polymers, it has been demonstrated that arabinose-containing polymers are derived from UDP-L-arabinose, the activated sugar used by arabinosyltransferases. The formation of UDP-L-arabinose occurs via two routes: a) a salvage pathway leading to the formation of UDP-L-arabinose from free arabinose (this pathway), and b) a de novo synthesis route involving the epimerisation of UDP-D-xylose by a UDP-D-xylose 4-epimerase (UDP-β-L-arabinose biosynthesis I (from UDP-α-D-xylose)). In plants, the primary role of the sugar salvage pathways is presumed to be in the recycling of sugars derived from the turnover of macromolecules such as polysaccharides, galactolipids and proteoglycans, which have sugar components. Key Notes on the Enzymes: Numerous bacterial, fungal, and mammalian sugar kinase genes have been isolated and have led to the identification of three evolutionarily distinct gene families: hexokinase, ribokinase and galactokinase families. In plants, few enzymes of the galactokinase have been described: both galactokinase and arabinokinase activities have been reported in cell-free preparations from seedlings of Phaseolus aureus [PMID 14426659, 165743]; additionally, the Arabidopsis thaliana ARA1 gene encoding an arabinose kinase (its activity was detected in crude extracts) has been cloned. The formation of UDP-L-arabinose at the end of the salvage pathway is achieved by a UDP-L-arabinose pyrophosphorylase. An enzyme with such activity has been purified from pea sprouts. This enzyme (USP for 'UDP-sugar pyrophosphorylase') was shown to have a broad range of monosaccharide substrates [PMID 15326166]. Important Note: In cell wall the majority of arabinose is in a furanose, not pyranose, configuration.
